Clusters of the STRING functional association network
Organism: Streptomyces speibonae

Mixed, incl. Helix_turn_helix isocitrate lyase regulation, and Putative cyclase: GCA_000715605_00389 (Hypothetical protein); GCA_000715605_00393 (Hypothetical protein); GCA_000715605_00394 (Hypothetical protein); GCA_000715605_00399 (Hypothetical protein); GCA_000715605_00400 (Hypothetical protein); GCA_000715605_00401 (Glucose 1-dehydrogenase)
Mixed, incl. Methylglyoxal catabolic process, and Antioxidant: GCA_000715605_00556 (Hypothetical protein); ytnP_1 (Putative quorum-quenching lactonase YtnP); ytnP_2 (Putative quorum-quenching lactonase YtnP); GCA_000715605_02819 (Carboxylesterase); yabJ_3 (2-iminobutanoate/2-iminopropanoate deaminase); GCA_000715605_02821 (Hypothetical protein); GCA_000715605_07392 (Carboxylesterase)
Mixed, incl. Maleate isomerase activity, and Uracil catabolic process: GCA_000715605_07322 (Hypothetical protein); tkrA (Glyoxylate/hydroxypyruvate reductase B); GCA_000715605_07325 (Arylmalonate decarboxylase); GCA_000715605_07326 (Arylmalonate decarboxylase); hosA (Transcriptional regulator HosA); nicF_2 (Maleamate amidohydrolase); nicD (N-formylmaleamate deformylase); maiA (Maleate isomerase); nicX (2,5-dihydroxypyridine 5,6-dioxygenase); GCA_000715605_09595 (Hypothetical protein)
Mixed, incl. Asp/Glu/Hydantoin racemase, and Uracil catabolic process: hosA (Transcriptional regulator HosA); nicF_2 (Maleamate amidohydrolase); nicD (N-formylmaleamate deformylase); maiA (Maleate isomerase); nicX (2,5-dihydroxypyridine 5,6-dioxygenase)
Maleate isomerase activity, and Asparagine biosynthetic process: GCA_000715605_07322 (Hypothetical protein); tkrA (Glyoxylate/hydroxypyruvate reductase B); GCA_000715605_07325 (Arylmalonate decarboxylase); GCA_000715605_07326 (Arylmalonate decarboxylase); GCA_000715605_09595 (Hypothetical protein)
Mixed, incl. Hydantoinase B/oxoprolinase, and Peptidase family M20/M25/M40: GCA_000715605_03005 (Hypothetical protein); GCA_000715605_03006 (Hypothetical protein); GCA_000715605_03007 (Hypothetical protein); apc3 (Acetophenone carboxylase gamma subunit); GCA_000715605_06066 (Hypothetical protein); GCA_000715605_06067 (Hypothetical protein); acxB (Acetone carboxylase alpha subunit); GCA_000715605_07767 (Hypothetical protein); GCA_000715605_07768 (Hypothetical protein); GCA_000715605_07769 (Hypothetical protein); ramA_2 ((R)-stereoselective amidase)
Mixed, incl. Hydantoinase B/oxoprolinase, and Amidase activity: GCA_000715605_03005 (Hypothetical protein); GCA_000715605_03006 (Hypothetical protein); GCA_000715605_03007 (Hypothetical protein); apc3 (Acetophenone carboxylase gamma subunit); acxB (Acetone carboxylase alpha subunit); ramA_2 ((R)-stereoselective amidase)
Aromatic compound catabolic process, and Urate catabolic process: pucA_1 (Putative xanthine dehydrogenase subunit A); yagR_1 (Putative xanthine dehydrogenase YagR molybdenum-binding subunit); yagT_1 (Putative xanthine dehydrogenase YagT iron-sulfur-binding subunit); pucA_2 (Putative xanthine dehydrogenase subunit A); yagT_2 (Putative xanthine dehydrogenase YagT iron-sulfur-binding subunit); pucD_1 (Putative xanthine dehydrogenase subunit D); ndhS_1 (Nicotinate dehydrogenase small FeS subunit); cutM (Carbon monoxide dehydrogenase medium chain); yagS_1 (Putative xanthine dehydrogenase YagS FAD-binding subunit); yagR_2 (Putative xanthine dehydrogenase YagR molybdenum-binding subunit); pucA_3 (Putative xanthine dehydrogenase subunit A); yagT_3 (Putative xanthine dehydrogenase YagT iron-sulfur-binding subunit); yagS_2 (Putative xanthine dehydrogenase YagS FAD-binding subunit); yagR_3 (Putative xanthine dehydrogenase YagR molybdenum-binding subunit); pucA_4 (Putative xanthine dehydrogenase subunit A); yagR_4 (Putative xanthine dehydrogenase YagR molybdenum-binding subunit); GCA_000715605_05542 (Hypothetical protein); ndhF (Nicotinate dehydrogenase FAD-subunit); ndhS_2 (Nicotinate dehydrogenase small FeS subunit); pucD_2 (Putative xanthine dehydrogenase subunit D); pucA_5 (Putative xanthine dehydrogenase subunit A); yagT_4 (Putative xanthine dehydrogenase YagT iron-sulfur-binding subunit); yagS_3 (Putative xanthine dehydrogenase YagS FAD-binding subunit); yagR_5 (Putative xanthine dehydrogenase YagR molybdenum-binding subunit); yagT_5 (Putative xanthine dehydrogenase YagT iron-sulfur-binding subunit); pucL (Uric acid degradation bifunctional protein PucL); hiuH (5-hydroxyisourate hydrolase); uox (Uricase); GCA_000715605_08531 (8-oxoguanine deaminase); nboR (Nicotine blue oxidoreductase); allB (Allantoinase); GCA_000715605_08657 (Hypothetical protein); GCA_000715605_08660 (Hypothetical protein); GCA_000715605_08661 (N-carbamoyl-D-amino acid hydrolase); GCA_000715605_08666 (D-hydantoinase); fgd1_3 (F420-dependent glucose-6-phosphate dehydrogenase 1); pucI (Putative allantoin permease); kdhA (6-hydroxypseudooxynicotine dehydrogenase complex subunit alpha); cdhA (Caffeine dehydrogenase subunit alpha); cdhC (Caffeine dehydrogenase subunit gamma); GCA_000715605_09138 (Hypothetical protein); GCA_000715605_09503 (Hypothetical protein); GCA_000715605_09661 (Hypothetical protein)
Mixed, incl. Carbon-monoxide dehydrogenase (acceptor) activity, and [2Fe-2S] binding domain: pucA_1 (Putative xanthine dehydrogenase subunit A); yagR_1 (Putative xanthine dehydrogenase YagR molybdenum-binding subunit); yagT_1 (Putative xanthine dehydrogenase YagT iron-sulfur-binding subunit); pucA_2 (Putative xanthine dehydrogenase subunit A); yagT_2 (Putative xanthine dehydrogenase YagT iron-sulfur-binding subunit); pucD_1 (Putative xanthine dehydrogenase subunit D); ndhS_1 (Nicotinate dehydrogenase small FeS subunit); cutM (Carbon monoxide dehydrogenase medium chain); yagS_1 (Putative xanthine dehydrogenase YagS FAD-binding subunit); yagR_2 (Putative xanthine dehydrogenase YagR molybdenum-binding subunit); yagT_3 (Putative xanthine dehydrogenase YagT iron-sulfur-binding subunit); yagS_2 (Putative xanthine dehydrogenase YagS FAD-binding subunit); yagR_3 (Putative xanthine dehydrogenase YagR molybdenum-binding subunit); pucA_4 (Putative xanthine dehydrogenase subunit A); yagR_4 (Putative xanthine dehydrogenase YagR molybdenum-binding subunit); ndhF (Nicotinate dehydrogenase FAD-subunit); ndhS_2 (Nicotinate dehydrogenase small FeS subunit); pucD_2 (Putative xanthine dehydrogenase subunit D); pucA_5 (Putative xanthine dehydrogenase subunit A); yagT_4 (Putative xanthine dehydrogenase YagT iron-sulfur-binding subunit); yagS_3 (Putative xanthine dehydrogenase YagS FAD-binding subunit); yagR_5 (Putative xanthine dehydrogenase YagR molybdenum-binding subunit); yagT_5 (Putative xanthine dehydrogenase YagT iron-sulfur-binding subunit); nboR (Nicotine blue oxidoreductase); kdhA (6-hydroxypseudooxynicotine dehydrogenase complex subunit alpha); cdhA (Caffeine dehydrogenase subunit alpha); cdhC (Caffeine dehydrogenase subunit gamma); GCA_000715605_09138 (Hypothetical protein)
Carbon-monoxide dehydrogenase (acceptor) activity, and [2Fe-2S] binding domain: pucA_1 (Putative xanthine dehydrogenase subunit A); yagR_1 (Putative xanthine dehydrogenase YagR molybdenum-binding subunit); yagT_1 (Putative xanthine dehydrogenase YagT iron-sulfur-binding subunit); yagT_2 (Putative xanthine dehydrogenase YagT iron-sulfur-binding subunit); pucD_1 (Putative xanthine dehydrogenase subunit D); ndhS_1 (Nicotinate dehydrogenase small FeS subunit); cutM (Carbon monoxide dehydrogenase medium chain); yagS_1 (Putative xanthine dehydrogenase YagS FAD-binding subunit); yagR_2 (Putative xanthine dehydrogenase YagR molybdenum-binding subunit); yagT_3 (Putative xanthine dehydrogenase YagT iron-sulfur-binding subunit); yagS_2 (Putative xanthine dehydrogenase YagS FAD-binding subunit); yagR_3 (Putative xanthine dehydrogenase YagR molybdenum-binding subunit); pucA_4 (Putative xanthine dehydrogenase subunit A); yagR_4 (Putative xanthine dehydrogenase YagR molybdenum-binding subunit); ndhF (Nicotinate dehydrogenase FAD-subunit); ndhS_2 (Nicotinate dehydrogenase small FeS subunit); pucD_2 (Putative xanthine dehydrogenase subunit D); yagT_4 (Putative xanthine dehydrogenase YagT iron-sulfur-binding subunit); yagS_3 (Putative xanthine dehydrogenase YagS FAD-binding subunit); yagR_5 (Putative xanthine dehydrogenase YagR molybdenum-binding subunit); yagT_5 (Putative xanthine dehydrogenase YagT iron-sulfur-binding subunit)
[2Fe-2S] binding domain, and Carbon-monoxide dehydrogenase (acceptor) activity: pucA_1 (Putative xanthine dehydrogenase subunit A); yagR_1 (Putative xanthine dehydrogenase YagR molybdenum-binding subunit); yagT_3 (Putative xanthine dehydrogenase YagT iron-sulfur-binding subunit); yagS_2 (Putative xanthine dehydrogenase YagS FAD-binding subunit); yagR_3 (Putative xanthine dehydrogenase YagR molybdenum-binding subunit); ndhF (Nicotinate dehydrogenase FAD-subunit); ndhS_2 (Nicotinate dehydrogenase small FeS subunit); pucD_2 (Putative xanthine dehydrogenase subunit D); yagT_4 (Putative xanthine dehydrogenase YagT iron-sulfur-binding subunit); yagS_3 (Putative xanthine dehydrogenase YagS FAD-binding subunit); yagR_5 (Putative xanthine dehydrogenase YagR molybdenum-binding subunit); yagT_5 (Putative xanthine dehydrogenase YagT iron-sulfur-binding subunit)
[2Fe-2S] binding domain, and Carbon-monoxide dehydrogenase (acceptor) activity: pucA_1 (Putative xanthine dehydrogenase subunit A); yagR_1 (Putative xanthine dehydrogenase YagR molybdenum-binding subunit); ndhF (Nicotinate dehydrogenase FAD-subunit); ndhS_2 (Nicotinate dehydrogenase small FeS subunit); pucD_2 (Putative xanthine dehydrogenase subunit D); yagT_5 (Putative xanthine dehydrogenase YagT iron-sulfur-binding subunit)
[2Fe-2S] binding domain, and Carbon-monoxide dehydrogenase (acceptor) activity: yagT_1 (Putative xanthine dehydrogenase YagT iron-sulfur-binding subunit); pucD_1 (Putative xanthine dehydrogenase subunit D); ndhS_1 (Nicotinate dehydrogenase small FeS subunit); cutM (Carbon monoxide dehydrogenase medium chain); pucA_4 (Putative xanthine dehydrogenase subunit A); yagR_4 (Putative xanthine dehydrogenase YagR molybdenum-binding subunit)
Mixed, incl. Carbon monoxide dehydrogenase subunit G (CoxG), and XdhC and CoxI family: pucA_2 (Putative xanthine dehydrogenase subunit A); kdhA (6-hydroxypseudooxynicotine dehydrogenase complex subunit alpha); cdhA (Caffeine dehydrogenase subunit alpha); cdhC (Caffeine dehydrogenase subunit gamma); GCA_000715605_09138 (Hypothetical protein)
Mixed, incl. Urate catabolic process, and Hydrolase activity, acting on carbon-nitrogen (but not peptide) bonds, in cyclic amides: GCA_000715605_05542 (Hypothetical protein); pucL (Uric acid degradation bifunctional protein PucL); hiuH (5-hydroxyisourate hydrolase); uox (Uricase); allB (Allantoinase); GCA_000715605_08657 (Hypothetical protein); GCA_000715605_08660 (Hypothetical protein); GCA_000715605_08661 (N-carbamoyl-D-amino acid hydrolase); GCA_000715605_08666 (D-hydantoinase); fgd1_3 (F420-dependent glucose-6-phosphate dehydrogenase 1); pucI (Putative allantoin permease); GCA_000715605_09661 (Hypothetical protein)
Mixed, incl. Amidohydrolase family, and Amidase activity: GCA_000715605_08657 (Hypothetical protein); GCA_000715605_08660 (Hypothetical protein); GCA_000715605_08661 (N-carbamoyl-D-amino acid hydrolase); GCA_000715605_08666 (D-hydantoinase); fgd1_3 (F420-dependent glucose-6-phosphate dehydrogenase 1); pucI (Putative allantoin permease)
Urate catabolic process, and Purine metabolism: GCA_000715605_05542 (Hypothetical protein); pucL (Uric acid degradation bifunctional protein PucL); hiuH (5-hydroxyisourate hydrolase); uox (Uricase); allB (Allantoinase)
Mixed, incl. Menaquinone biosynthesis, and Ubiquinone metabolic process: GCA_000715605_00092 (Hypothetical protein); gpt (Xanthine phosphoribosyltransferase); mqnD (1,4-dihydroxy-6-naphtoate synthase); mqnB (Futalosine hydrolase); mqnE (Aminodeoxyfutalosine synthase); ubiX (Flavin prenyltransferase UbiX); plqA (4-hydroxybenzoate solanesyltransferase); GCA_000715605_02738 (Hypothetical protein); ubiD (3-octaprenyl-4-hydroxybenzoate carboxy-lyase); GCA_000715605_02740 (Hypothetical protein); add2 (Aminodeoxyfutalosine deaminase); GCA_000715605_04195 (Hypothetical protein); mqnA (Chorismate dehydratase); GCA_000715605_06281 (Hypothetical protein); mqnC (Cyclic dehypoxanthine futalosine synthase); GCA_000715605_06284 (Hypothetical protein); menG_3 (Demethylmenaquinone methyltransferase)
Menaquinone biosynthesis, and Ubiquinone metabolic process: mqnD (1,4-dihydroxy-6-naphtoate synthase); mqnB (Futalosine hydrolase); mqnE (Aminodeoxyfutalosine synthase); ubiX (Flavin prenyltransferase UbiX); plqA (4-hydroxybenzoate solanesyltransferase); ubiD (3-octaprenyl-4-hydroxybenzoate carboxy-lyase); add2 (Aminodeoxyfutalosine deaminase); mqnA (Chorismate dehydratase); GCA_000715605_06281 (Hypothetical protein); mqnC (Cyclic dehypoxanthine futalosine synthase); GCA_000715605_06284 (Hypothetical protein); menG_3 (Demethylmenaquinone methyltransferase)
Menaquinone biosynthesis, and Ubiquinone metabolic process: mqnD (1,4-dihydroxy-6-naphtoate synthase); mqnB (Futalosine hydrolase); ubiX (Flavin prenyltransferase UbiX); plqA (4-hydroxybenzoate solanesyltransferase); ubiD (3-octaprenyl-4-hydroxybenzoate carboxy-lyase); mqnC (Cyclic dehypoxanthine futalosine synthase)
Cytosolic ribosome, and Methylation: rplK (50S ribosomal protein L11); rpsO (30S ribosomal protein S15); rplY (50S ribosomal protein L25); rplS (50S ribosomal protein L19); rpsB (30S ribosomal protein S2); rpsE (30S ribosomal protein S5); rplE (50S ribosomal protein L5); rplP (50S ribosomal protein L16); rplB (50S ribosomal protein L2); rplD (50S ribosomal protein L4); rpsT (30S ribosomal protein S20); rpsI (30S ribosomal protein S9)
Cytosolic small ribosomal subunit, and Small ribosomal subunit rRNA binding: rpsO (30S ribosomal protein S15); rplS (50S ribosomal protein L19); rpsB (30S ribosomal protein S2); rpsE (30S ribosomal protein S5); rplD (50S ribosomal protein L4); rpsT (30S ribosomal protein S20); rpsI (30S ribosomal protein S9)
Mostly uncharacterized, incl. Vacuole, and Gas vesicle synthesis protein GvpL/GvpF: GCA_000715605_02273 (Hypothetical protein); GCA_000715605_02387 (Hypothetical protein); GCA_000715605_02762 (Hypothetical protein); GCA_000715605_02763 (Hypothetical protein); GCA_000715605_02764 (Hypothetical protein); GCA_000715605_02765 (Hypothetical protein); GCA_000715605_02766 (Hypothetical protein); GCA_000715605_02767 (Hypothetical protein); menG_2 (Demethylmenaquinone methyltransferase); ytrA_2 (HTH-type transcriptional repressor YtrA); GCA_000715605_04499 (Hypothetical protein); GCA_000715605_04500 (Hypothetical protein); GCA_000715605_05651 (Hypothetical protein); GCA_000715605_05682 (Hypothetical protein); GCA_000715605_05683 (Hypothetical protein); GCA_000715605_05740 (Hypothetical protein); GCA_000715605_05741 (Hypothetical protein); GCA_000715605_06082 (Hypothetical protein); GCA_000715605_06083 (Hypothetical protein); GCA_000715605_06084 (Hypothetical protein); GCA_000715605_06085 (Hypothetical protein); GCA_000715605_06086 (Hypothetical protein); GCA_000715605_06088 (Hypothetical protein); gvpA_1 (Gas vesicle structural protein); GCA_000715605_06090 (Hypothetical protein); GCA_000715605_06091 (Hypothetical protein); GCA_000715605_06092 (Hypothetical protein); GCA_000715605_06094 (Hypothetical protein); gvpA_2 (Gas vesicle structural protein); GCA_000715605_06096 (Hypothetical protein); GCA_000715605_06097 (Hypothetical protein); GCA_000715605_06098 (Hypothetical protein); GCA_000715605_06099 (Hypothetical protein); GCA_000715605_06268 (Hypothetical protein); GCA_000715605_06269 (Hypothetical protein); GCA_000715605_07027 (Hypothetical protein); GCA_000715605_07052 (Hypothetical protein); murI (Glutamate racemase); GCA_000715605_07054 (Hypothetical protein); lnt_2 (Apolipoprotein N-acyltransferase); nudC_2 (NADH pyrophosphatase); GCA_000715605_08443 (Hypothetical protein); dapb3_4 (Dipeptidyl aminopeptidase BIII); GCA_000715605_08476 (Hypothetical protein); merR1_3 (Mercuric resistance operon regulatory protein); vanW (Vancomycin B-type resistance protein VanW); GCA_000715605_09876 (Hypothetical protein); GCA_000715605_10086 (Hypothetical protein)
Mostly uncharacterized, incl. Vacuole, and Gas vesicle synthesis protein GvpL/GvpF: GCA_000715605_02273 (Hypothetical protein); GCA_000715605_02387 (Hypothetical protein); menG_2 (Demethylmenaquinone methyltransferase); ytrA_2 (HTH-type transcriptional repressor YtrA); GCA_000715605_04499 (Hypothetical protein); GCA_000715605_04500 (Hypothetical protein); GCA_000715605_05651 (Hypothetical protein); GCA_000715605_05682 (Hypothetical protein); GCA_000715605_05683 (Hypothetical protein); GCA_000715605_05740 (Hypothetical protein); GCA_000715605_05741 (Hypothetical protein); GCA_000715605_06082 (Hypothetical protein); GCA_000715605_06083 (Hypothetical protein); GCA_000715605_06084 (Hypothetical protein); GCA_000715605_06085 (Hypothetical protein); GCA_000715605_06086 (Hypothetical protein); GCA_000715605_06088 (Hypothetical protein); gvpA_1 (Gas vesicle structural protein); GCA_000715605_06090 (Hypothetical protein); GCA_000715605_06091 (Hypothetical protein); GCA_000715605_06092 (Hypothetical protein); GCA_000715605_06094 (Hypothetical protein); gvpA_2 (Gas vesicle structural protein); GCA_000715605_06096 (Hypothetical protein); GCA_000715605_06097 (Hypothetical protein); GCA_000715605_06098 (Hypothetical protein); GCA_000715605_06099 (Hypothetical protein); GCA_000715605_06268 (Hypothetical protein); GCA_000715605_06269 (Hypothetical protein); GCA_000715605_07027 (Hypothetical protein); GCA_000715605_07052 (Hypothetical protein); murI (Glutamate racemase); GCA_000715605_07054 (Hypothetical protein); lnt_2 (Apolipoprotein N-acyltransferase); nudC_2 (NADH pyrophosphatase); GCA_000715605_08443 (Hypothetical protein); dapb3_4 (Dipeptidyl aminopeptidase BIII); GCA_000715605_08476 (Hypothetical protein); merR1_3 (Mercuric resistance operon regulatory protein); vanW (Vancomycin B-type resistance protein VanW); GCA_000715605_09876 (Hypothetical protein); GCA_000715605_10086 (Hypothetical protein)
Mixed, incl. Vacuole, and Gas vesicle synthesis protein GvpL/GvpF: ytrA_2 (HTH-type transcriptional repressor YtrA); GCA_000715605_04499 (Hypothetical protein); GCA_000715605_04500 (Hypothetical protein); GCA_000715605_05651 (Hypothetical protein); GCA_000715605_06082 (Hypothetical protein); GCA_000715605_06083 (Hypothetical protein); GCA_000715605_06084 (Hypothetical protein); GCA_000715605_06085 (Hypothetical protein); GCA_000715605_06086 (Hypothetical protein); GCA_000715605_06088 (Hypothetical protein); gvpA_1 (Gas vesicle structural protein); GCA_000715605_06090 (Hypothetical protein); GCA_000715605_06091 (Hypothetical protein); GCA_000715605_06092 (Hypothetical protein); GCA_000715605_06094 (Hypothetical protein); gvpA_2 (Gas vesicle structural protein); GCA_000715605_06096 (Hypothetical protein); GCA_000715605_06097 (Hypothetical protein); GCA_000715605_06098 (Hypothetical protein); GCA_000715605_06099 (Hypothetical protein); GCA_000715605_07027 (Hypothetical protein); GCA_000715605_07052 (Hypothetical protein); murI (Glutamate racemase); GCA_000715605_07054 (Hypothetical protein); lnt_2 (Apolipoprotein N-acyltransferase); nudC_2 (NADH pyrophosphatase); GCA_000715605_08443 (Hypothetical protein); dapb3_4 (Dipeptidyl aminopeptidase BIII); GCA_000715605_09876 (Hypothetical protein); GCA_000715605_10086 (Hypothetical protein)
Mixed, incl. Vacuole, and Gas vesicle synthesis protein GvpL/GvpF: GCA_000715605_06082 (Hypothetical protein); GCA_000715605_06083 (Hypothetical protein); GCA_000715605_06084 (Hypothetical protein); GCA_000715605_06085 (Hypothetical protein); GCA_000715605_06086 (Hypothetical protein); GCA_000715605_06088 (Hypothetical protein); gvpA_1 (Gas vesicle structural protein); GCA_000715605_06090 (Hypothetical protein); GCA_000715605_06091 (Hypothetical protein); GCA_000715605_06092 (Hypothetical protein); GCA_000715605_06094 (Hypothetical protein); gvpA_2 (Gas vesicle structural protein); GCA_000715605_06096 (Hypothetical protein); GCA_000715605_06097 (Hypothetical protein); GCA_000715605_06098 (Hypothetical protein); GCA_000715605_06099 (Hypothetical protein); GCA_000715605_07027 (Hypothetical protein); GCA_000715605_09876 (Hypothetical protein); GCA_000715605_10086 (Hypothetical protein)
Vacuole, and Gas vesicle synthesis protein GvpL/GvpF: GCA_000715605_06088 (Hypothetical protein); gvpA_1 (Gas vesicle structural protein); GCA_000715605_06090 (Hypothetical protein); GCA_000715605_06091 (Hypothetical protein); GCA_000715605_06092 (Hypothetical protein); GCA_000715605_06094 (Hypothetical protein); gvpA_2 (Gas vesicle structural protein); GCA_000715605_06097 (Hypothetical protein); GCA_000715605_06098 (Hypothetical protein); GCA_000715605_06099 (Hypothetical protein)
Vacuole, and Gas vesicle synthesis protein GvpL/GvpF: GCA_000715605_06088 (Hypothetical protein); gvpA_1 (Gas vesicle structural protein); GCA_000715605_06090 (Hypothetical protein); GCA_000715605_06091 (Hypothetical protein); GCA_000715605_06092 (Hypothetical protein)
Uncharacterized: GCA_000715605_06082 (Hypothetical protein); GCA_000715605_06083 (Hypothetical protein); GCA_000715605_06084 (Hypothetical protein); GCA_000715605_06085 (Hypothetical protein); GCA_000715605_06086 (Hypothetical protein)
Mostly uncharacterized, incl. NADP catabolic process, and Homoserine kinase activity: ytrA_2 (HTH-type transcriptional repressor YtrA); GCA_000715605_04499 (Hypothetical protein); GCA_000715605_04500 (Hypothetical protein); GCA_000715605_05651 (Hypothetical protein); GCA_000715605_07052 (Hypothetical protein); murI (Glutamate racemase); GCA_000715605_07054 (Hypothetical protein); lnt_2 (Apolipoprotein N-acyltransferase); nudC_2 (NADH pyrophosphatase); GCA_000715605_08443 (Hypothetical protein); dapb3_4 (Dipeptidyl aminopeptidase BIII)
Mixed, incl. Homoserine kinase activity, and Prolyl oligopeptidase family: ytrA_2 (HTH-type transcriptional repressor YtrA); GCA_000715605_04499 (Hypothetical protein); GCA_000715605_04500 (Hypothetical protein); GCA_000715605_05651 (Hypothetical protein); GCA_000715605_08443 (Hypothetical protein); dapb3_4 (Dipeptidyl aminopeptidase BIII)
Mixed, incl. NADP catabolic process, and Amino-acid racemase activity: GCA_000715605_07052 (Hypothetical protein); murI (Glutamate racemase); GCA_000715605_07054 (Hypothetical protein); lnt_2 (Apolipoprotein N-acyltransferase); nudC_2 (NADH pyrophosphatase)
Mostly uncharacterized, incl. E-Z type HEAT repeats, and Nuclease-related domain: GCA_000715605_02273 (Hypothetical protein); GCA_000715605_02387 (Hypothetical protein); menG_2 (Demethylmenaquinone methyltransferase); GCA_000715605_05682 (Hypothetical protein); GCA_000715605_05683 (Hypothetical protein); GCA_000715605_05740 (Hypothetical protein); GCA_000715605_06268 (Hypothetical protein); GCA_000715605_06269 (Hypothetical protein); GCA_000715605_08476 (Hypothetical protein); merR1_3 (Mercuric resistance operon regulatory protein); vanW (Vancomycin B-type resistance protein VanW)
Mixed, incl. Nuclease-related domain, and Protein import: GCA_000715605_02273 (Hypothetical protein); GCA_000715605_02387 (Hypothetical protein); menG_2 (Demethylmenaquinone methyltransferase); GCA_000715605_05740 (Hypothetical protein); GCA_000715605_06268 (Hypothetical protein); GCA_000715605_06269 (Hypothetical protein)
Mixed, incl. E-Z type HEAT repeats, and Thylakoid: GCA_000715605_05682 (Hypothetical protein); GCA_000715605_05683 (Hypothetical protein); GCA_000715605_08476 (Hypothetical protein); merR1_3 (Mercuric resistance operon regulatory protein); vanW (Vancomycin B-type resistance protein VanW)
Mixed, incl. Tricarboxylic acid metabolic process, and Homoserine kinase activity: GCA_000715605_02762 (Hypothetical protein); GCA_000715605_02763 (Hypothetical protein); GCA_000715605_02764 (Hypothetical protein); GCA_000715605_02765 (Hypothetical protein); GCA_000715605_02766 (Hypothetical protein); GCA_000715605_02767 (Hypothetical protein)
Mixed, incl. Methyltransferase small domain, and Cellular response to iron ion starvation: GCA_000715605_08252 (Hypothetical protein); GCA_000715605_08253 (Hypothetical protein); GCA_000715605_08254 (Hypothetical protein); GCA_000715605_08255 (Hypothetical protein); GCA_000715605_08256 (Hypothetical protein); GCA_000715605_08257 (Cypemycin N-terminal methyltransferase); GCA_000715605_08258 (Hypothetical protein)
